Upstream protein: Ilk
Organism: Rattus norvegicus (translated from human by orthology)
Modification: phosphorylation
Evidence: text mining, prediction, high-throughput screens or automatic expansion of pathway diagrams; not curated as such by hand; the effect may be indirect

Proteins and sites reported downstream:
Gria1: Ser863 [REACH, Sparser; PMID 25838241]
Myl9: Thr19 [REACH; PMID 16201970]; Ser20 [NCI-PID, REACH; PMID 11278951, 16201970, 20827300]
Nfkbia: Ser32 [REACH; PMID 25398317]
Noc2l: Ser569 [PhosphoNetworks]
Ppp1r14a: Ser136 [PhosphoNetworks]
Rela: Ser535 [REACH; PMID 25004182, 26569329]
Yap1: Ser112 [RLIMS-P; PMID 24356468]; Ser127 [RLIMS-P; PMID 24356468]